MapMan bin: Protein modification > phosphorylation > TKL protein kinase superfamily > protein kinase (LRR-XIV)
Species: Glycine max
Database: MapMan bin assignment (PLAZA 5.0)
Identifier: 18.4.1.14
Parent bin: Protein modification > phosphorylation > TKL protein kinase superfamily

Genes assigned to this bin (4):
- LOC100776587 (probable LRR receptor-like serine/threonine-protein kinase At2g16250)
- LOC100798381 (probable LRR receptor-like serine/threonine-protein kinase At2g16250)
- LOC100805769 (probable LRR receptor-like serine/threonine-protein kinase At2g16250)
- LOC100815313 (probable LRR receptor-like serine/threonine-protein kinase At2g16250)
